One subsystem of EMBL GEMs Sphingomonas adhaesiva NBRC 15099, a genome-scale metabolic model of Sphingomonas adhaesiva NBRC 15099: 96 reactions and 70 genes.
The model file names no subsystems; reactions are grouped by the subsystem or pathway that their identifiers have in BiGG, VMH, KEGG or MetaCyc, so a group may be only a fragment of its pathway.

- 5-Dehydro-D-gluconate + H+ + NADPH <=> D-Gluconate + NADP+ in the cytosol. 5-dehydro-D-gluconate reductase (EC 1.1.1.69), encoded by WP_066707402.1 or WP_066710221.1.
- N-acetylmuramate 6-phosphate + H2O => N-Acetyl-D-glucosamine 6-phosphate + D-Lactate in the cytosol. N-acetylmuramate 6-phosphate hydrolase (EC 4.2.1.126), encoded by WP_083957021.1.
- N-Acetyl-D-glucosamine 6-phosphate + H2O => Acetate + D-Glucosamine 6-phosphate in the cytosol. N-acetylglucosamine-6-phosphate deacetylase (EC 3.5.1.25), encoded by WP_066712019.1.
- D-Glyceraldehyde + H+ + NADH <=> Glycerol + NAD+ in the cytosol. Alcohol dehydrogenase (glycerol) (EC 1.1.1.72), encoded by WP_062127096.1 or WP_066711341.1.
- ATP + Glycerol => ADP + Glycerol 3-phosphate + H+ in the cytosol. Glycerol kinase (EC 2.7.1.30), encoded by WP_066708755.1.
- Glycerol 3-phosphate + H2O => Glycerol + Phosphate in the cytosol. Glycerol-3-phosphatase (EC 3.1.3.21), encoded by WP_083956819.1.
- NAD+ + Butanol <=> Butanal + H+ + NADH in the cytosol. Alcohol dehydrogenase (butanol) (EC 1.1.1, 1.1.1.-), encoded by WP_083956708.1.
- Butanal + H2O + NAD+ => Butyrate (n-C4:0) + 2 H+ + NADH in the cytosol. Aldehyde dehydrogenase (butanal, NAD), encoded by WP_066707880.1.
- H2O + NAD+ + Phenylacetaldehyde <=> 2 H+ + NADH + Phenylacetic acid in the cytosol. Aldehyde dehydrogenase (phenylacetaldehyde, NAD) (EC 1.2.1.5), encoded by WP_066707880.1.
- ATP + CoA + Phenylacetic acid => AMP + Phenylacetyl-CoA + Diphosphate in the cytosol. Phenylacetate-CoA ligase (EC 6.2.1.30), encoded by WP_066713673.1.
- H+ + NADPH + O2 + Phenylacetyl-CoA => H2O + NADP+ + Ring 1,2-epoxyphenylacetyl-CoA in the cytosol. Ring 1,2-phenylacetyl-CoA epoxidase (NADPH), no gene assigned.
- Ring 1,2-epoxyphenylacetyl-CoA <=> 2-oxepin-2(3H)-ylideneacetyl-CoA in the cytosol. Ring 1,2-epoxyphenylacetyl-CoA isomerase (oxepin-CoA forming), encoded by WP_066710850.1 or WP_066711743.1.
- 2-oxepin-2(3H)-ylideneacetyl-CoA + 2 H2O + NADP+ => 3-oxo-5,6-dehydrosuberyl-CoA + 2 H+ + NADPH in the cytosol. Oxepin-CoA hydrolase/ 3-oxo-5,6-dehydrosuberyl-CoA semialdehyde dehydrogenase (NADP+), encoded by WP_066708534.1.
- 3-oxo-5,6-dehydrosuberyl-CoA + CoA => 2,3-dehydroadipyl-CoA + Acetyl-CoA in the cytosol. 3-oxo-5,6-dehydrosuberyl-CoA thiolase (EC 2.3.1.223), encoded by (WP_066549303.1 and WP_066710850.1) or (WP_066549303.1 and WP_066711743.1).
- 2,3-dehydroadipyl-CoA + H2O <=> (3S)-3-Hydroxyadipyl-CoA in the cytosol. 2,3-dehydroadipyl-CoA hydratase (EC 4.2.1.17), encoded by WP_066709894.1.
- (3S)-3-Hydroxyadipyl-CoA + NAD+ <=> H+ + NADH + 3-Oxoadipyl-CoA in the cytosol. 3-hydroxyadipyl-CoA dehydrogenase (NAD+) (EC 1.1.1.35), no gene assigned.
- H2O + NADP+ + Propanal => 2 H+ + NADPH + Propionate (n-C3:0) in the cytosol. Aldehyde dehydrogenase (propanal, NADP), encoded by WP_066708213.1.
- ATP + CoA + Propionate (n-C3:0) => ADP + Phosphate + Propanoyl-CoA in the cytosol. Acetate-CoA ligase (ADP-forming) (EC 6.2.1.13), encoded by WP_066712667.1.
- H2O + Oxaloacetate + Propanoyl-CoA => 2-Methylcitrate + CoA + H+ in the cytosol. 2-methylcitrate synthase (EC 2.3.3.5), no gene assigned.
- 2-Methylcitrate => Cis-2-Methylaconitate + H2O in the cytosol. 2-methylcitrate dehydratase (EC 4.2.1.79), no gene assigned.
- Cis-2-Methylaconitate + H2O <=> Methylisocitrate in the cytosol. 2-methylisocitrate dehydratase (EC 4.2.1.99), encoded by WP_066710300.1.
- Methylisocitrate <=> Pyruvate + Succinate in the cytosol. Methylisocitrate lyase (EC 4.1.3.30), no gene assigned.
- 2-Dehydro-3-deoxy-D-galactonate 6-phosphate <=> Glyceraldehyde 3-phosphate + Pyruvate in the cytosol. 2-dehydro-3-deoxy-6-phosphogalactonate aldolase (EC 4.1.2.55), encoded by WP_066712308.1.
- Phosphate + Propanoyl-CoA => CoA + Propanoyl phosphate in the cytosol. Phosphate acetyltransferase (EC 2.3.1.8), no gene assigned.
- ADP + Propanoyl phosphate <=> ATP + Propionate (n-C3:0) in the cytosol. Propionate kinase (EC 2.7.2.15), encoded by WP_007406370.1 or WP_066706436.1 or WP_066709928.1.
- Allantoate + 2 H+ + 2 H2O => CO2 + 2 Ammonium + (-)-Ureidoglycolate in the cytosol. Allantoate amidohydrolase (EC 3.5.3.9), encoded by WP_066710692.1.
- D Arabinose <=> D-Ribulose in the cytosol. L-fucose isomerase (EC 5.3.1.3), encoded by WP_083957072.1.
- L-Arabinose <=> L-Ribulose in the cytosol. L-arabinose isomerase (EC 5.3.1.4), no gene assigned.
- ATP + L-Ribulose => ADP + H+ + L-Ribulose 5-phosphate in the cytosol. L-ribulokinase (L-ribulose) (EC 2.7.1.16), no gene assigned.
- L-Ribulose 5-phosphate <=> D-Xylulose 5-phosphate in the cytosol. L-ribulose-phosphate 4-epimerase (EC 5.1.3.4), encoded by WP_066710311.1.
- H2O + Cyclic diguanosine monophosphate => H+ + 5-Phosphoguanylyl(3->5)guanosine in the cytosol. 3,5-cyclic-nucleotide phosphodiesterase, encoded by WP_066709257.1 or WP_066710949.1 or WP_066711773.1 or WP_066711852.1 or WP_083956833.1 or WP_083956893.1.
- Cytidine + H2O => Cytosine + D-Ribose in the cytosol. Cytidine hydrolase (EC 3.2.2.8), encoded by WP_066712229.1.
- ATP + D-Ribose => ADP + H+ + Alpha-D-Ribose 5-phosphate in the cytosol. Ribokinase (EC 2.7.1.15), no gene assigned.
- Alpha-D-Ribose 1-phosphate <=> Alpha-D-Ribose 5-phosphate in the cytosol. Phosphopentomutase (EC 5.4.2, 5.4.2.2, 5.4.2.7), encoded by WP_066708452.1 or WP_066708610.1.
- H2O + Sucrose 6-phosphate => D-Fructose + D-Glucose 6-phosphate in the cytosol. Beta-fructofuranosidase (EC 3.2.1.26), no gene assigned.
- ATP + D-Fructose => ADP + D-Fructose 6-phosphate + H+ in the cytosol. Hexokinase (D-fructose:ATP) (EC 2.7.1.4), encoded by WP_066711531.1.
- D-Mannose 6-phosphate <=> D-Fructose 6-phosphate in the cytosol. Mannose-6-phosphate isomerase (EC 5.3.1.8), encoded by WP_066711514.1 or WP_066711815.1 or WP_066713197.1.
- D-Glucose 1-phosphate <=> D-Glucose 6-phosphate in the cytosol. Phosphoglucomutase (EC 5.4.2.5), encoded by WP_066708610.1 or WP_066713243.1.
- D-Glucose 6-phosphate + UDPglucose => H+ + Alpha,alpha'-Trehalose 6-phosphate + UDP in the cytosol. Alpha,alpha-trehalose-phosphate synthase (UDP-forming) (EC 2.4.1.15), encoded by WP_066706431.1.
- H2O + Alpha,alpha'-Trehalose 6-phosphate => Phosphate + Trehalose in the cytosol. Trehalose-phosphatase (EC 3.1.3.12), encoded by WP_066706431.1 or WP_066706436.1.
- Trehalose <=> Maltose in the cytosol. Maltose trehalose isomerase (EC 5.4.99.16), encoded by WP_066709392.1.
- Maltose + Maltotriose => D-Glucose + Maltotetraose in the cytosol. Amylomaltase (maltotriose) (EC 2.4.1.25), encoded by WP_083956774.1.
- Maltose + Maltotetraose => D-Glucose + Maltopentaose in the cytosol. Amylomaltase (maltotetraose) (EC 2.4.1.25), encoded by WP_083956774.1.
- Maltose + Maltopentaose => D-Glucose + Maltohexaose in the cytosol. Amylomaltase (maltopentaose) (EC 2.4.1.25), encoded by WP_083956774.1.
- Maltose + Maltohexaose => D-Glucose + Maltoheptaose in the cytosol. Amylomaltase (maltohexaose) (EC 2.4.1.25), encoded by WP_083956774.1.
- H2O + Maltoheptaose => D-Glucose + Maltohexaose in the cytosol. Maltodextrin glucosidase (maltoheptaose) (EC 3.2.1.20), encoded by WP_066711517.1.
- H2O + Maltohexaose => D-Glucose + Maltopentaose in the cytosol. Maltodextrin glucosidase (maltohexaose) (EC 3.2.1.20), encoded by WP_066711517.1.
- H2O + Maltopentaose => D-Glucose + Maltotetraose in the cytosol. Maltodextrin glucosidase (maltopentaose) (EC 3.2.1.74), encoded by WP_066711517.1.
- H2O + Maltotetraose => D-Glucose + Maltotriose in the cytosol. Maltodextrin glucosidase (maltotetraose), encoded by WP_066711517.1.
- H2O + Maltotriose => D-Glucose + Maltose in the cytosol. Maltodextrin glucosidase (maltotriose) (EC 3.2.1.20), encoded by WP_066711517.1.
- Maltotetraose => Maltosyltrehalose in the cytosol. Maltooligosyltrehalose synthase (maltotetraose), no gene assigned.
- H2O + Maltosyltrehalose => Maltose + Trehalose in the cytosol. Maltooligosyltrehalose trehalohydrolase (maltosyltrehalose), encoded by WP_066711229.1.
- H2O + Trehalose => 2 D-Glucose in the cytosol. Alpha,alpha-trehalase (EC 3.2.1.28), encoded by WP_083956934.1.
- Maltopentaose => Maltotriosyltrehalose in the cytosol. Maltooligosyltrehalose synthase (maltopentaose), no gene assigned.
- H2O + Maltotriosyltrehalose => Maltotriose + Trehalose in the cytosol. Maltooligosyltrehalose trehalohydrolase (maltotriosyltrehalose), encoded by WP_066711229.1.
- Maltohexaose => Maltotetraosyltrehalose in the cytosol. Maltooligosyltrehalose synthase (maltohexaose), no gene assigned.
- H2O + Maltotetraosyltrehalose => Maltotetraose + Trehalose in the cytosol. Maltooligosyltrehalose trehalohydrolase (maltotetraosyltrehalose), encoded by WP_066711229.1.
- Maltoheptaose => Maltopentaosyltrehalose in the cytosol. Maltooligosyltrehalose synthase (maltoheptaose), no gene assigned.
- H2O + Maltopentaosyltrehalose => Maltopentaose + Trehalose in the cytosol. Maltooligosyltrehalose trehalohydrolase (maltopentaosyltrehalose), encoded by WP_066711229.1.
- D-Galactonate => 2-Dehydro-3-deoxy-D-galactonate + H2O in the cytosol. Galactonate dehydratase (EC 4.2.1.6), encoded by WP_066712308.1 or WP_066713387.1.
- 2-Dehydro-3-deoxy-D-galactonate + ATP => 2-Dehydro-3-deoxy-D-galactonate 6-phosphate + ADP + H+ in the cytosol. 2-dehydro-3-deoxygalactonokinase (EC 2.7.1.58), encoded by WP_066712305.1.
- H2O + Melibiose => D-Galactose + D-Glucose in the cytosol. A-galactosidase (melibiose) (EC 3.2.1.22), encoded by WP_083956915.1.
- ATP + D-Galactose <=> ADP + Alpha-D-Galactose 1-phosphate + H+ in the cytosol. Galactokinase (EC 2.7.1.6), encoded by WP_066711816.1.
- Alpha-D-Galactose 1-phosphate + UDPglucose <=> D-Glucose 1-phosphate + UDPgalactose in the cytosol. UDPglucose--hexose-1-phosphate uridylyltransferase (EC 2.7.7.12), no gene assigned.
- UDPglucose <=> UDPgalactose in the cytosol. UDPglucose 4-epimerase (EC 5.1.3.2), encoded by WP_066706395.1 or WP_066711814.1.
- D-Glucuronate <=> D-Fructuronate in the cytosol. Glucuronate isomerase (D-glucuronate) (EC 5.3.1.12), encoded by WP_066708564.1.
- D-Mannonate + NAD+ <=> D-Fructuronate + H+ + NADH in the cytosol. Mannonate oxidoreductase (EC 1.1.1.57), encoded by WP_066708566.1.
- D-Galacturonate <=> D-Tagaturonate in the cytosol. Glucuronate isomerase (D-galacturonate) (EC 5.3.1.12), encoded by WP_066708564.1.
- Hydroxypyruvate <=> 2-Hydroxy-3-oxopropanoate in the cytosol. Hydroxypyruvate isomerase (EC 5.3.1.22), no gene assigned.
- 2-Hydroxy-3-oxopropanoate + H+ + NADH <=> (R)-Glycerate + NAD+ in the cytosol. Tartronate semialdehyde reductase (EC 1.1.1.60), encoded by WP_066706765.1 or WP_066711237.1.
- H+ + Hydroxypyruvate + NADH => (R)-Glycerate + NAD+ in the cytosol. Hydroxypyruvate reductase (NADH) (EC 1.1.1.81), encoded by WP_066706081.1 or WP_066710936.1.
- H2O + Lactose => D-Galactose + D-Glucose in the cytosol. B-galactosidase (EC 3.2.1.23), encoded by WP_083956858.1.
- H2O + Lactose => D-Galactose + D-Glucose in the periplasm. B-galactosidase (EC 3.2.1.23), encoded by WP_083956858.1 or WP_083956953.1.
- H2O + L-Lactaldehyde + NAD+ => 2 H+ + L-Lactate + NADH in the cytosol. Lactaldehyde dehydrogenase (EC 1.2.1.22), encoded by WP_062127096.1 or WP_066707880.1 or WP_066708213.1.
- H+ + L-Lactaldehyde + NADH <=> (S)-Propane-1,2-diol + NAD+ in the cytosol. Lacaldehyde reductase (S-propane-1,2-diol forming) (EC 1.1.1.77), no gene assigned.
- D-Malate + NAD+ => CO2 + NADH + Pyruvate in the cytosol. Malate decarboxylating oxidoreductase (decarboxylating) (EC 1.1.1.83), no gene assigned.
- Succinyl-CoA => (S)-Methylmalonyl-CoA in the cytosol. Methylmalonyl-CoA mutase, encoded by WP_066710855.1.
- H+ + (S)-Methylmalonyl-CoA => CO2 + Propanoyl-CoA in the cytosol. Methylmalonyl-CoA decarboxylase (EC 4.1.1.9), no gene assigned.
- (R)-Methylmalonyl-CoA <=> (S)-Methylmalonyl-CoA in the cytosol. Methylmalonyl-CoA epimerase (EC 5.1.99.1), encoded by WP_066707443.1 or WP_066710847.1.
- Succinyl-CoA => (R)-Methylmalonyl-CoA in the cytosol. Methylmalonyl-CoA mutase (EC 5.4.99.2), encoded by WP_066710855.1.
- D-Mannonate => 2-Dehydro-3-deoxy-D-gluconate + H2O in the cytosol. D-mannonate hydrolyase (EC 4.2.1.8), encoded by WP_066708607.1.
- 2-Dehydro-3-deoxy-D-gluconate + ATP => 2-Dehydro-3-deoxy-D-gluconate 6-phosphate + ADP + H+ in the cytosol. 2-dehydro-3-deoxygluconokinase (EC 2.7.1.45), encoded by WP_066713669.1.
- H2O + 2-Oxopent-4-enoate => 4-Hydroxy-2-oxopentanoate in the cytosol. 2-oxopent-4-enoate hydratase (EC 4.2.1.80), encoded by WP_066712506.1.
- 4-Hydroxy-2-oxopentanoate => Acetaldehyde + Pyruvate in the cytosol. 4-hydroxy-2-oxopentanoate aldolase (EC 4.1.3.39), encoded by WP_066712501.1.
- Acetaldehyde + H2O + NAD+ => Acetate + 2 H+ + NADH in the cytosol. Aldehyde dehydrogenase (acetaldehyde, NAD) (EC 1.2.1.5), encoded by WP_066707880.1 or WP_066708213.1.
- Acetaldehyde + H2O + NADP+ => Acetate + 2 H+ + NADPH in the cytosol. Aldehyde dehydrogenase (acetaldehyde, NADP) (EC 1.2.1.5), encoded by WP_066708213.1.
- 2-Phosphoglycolate + H2O => Glycolate + Phosphate in the cytosol. Phosphoglycolate phosphatase (EC 3.1.3.18), encoded by WP_066708809.1.
- 2-Demethylmenaquinone 8 + Glycolate => 2-Demethylmenaquinol 8 + Glyoxylate in the cytosol. Glycolate oxidase, no gene assigned.
- D-Mannose 1-phosphate <=> D-Mannose 6-phosphate in the cytosol. Phosphomannomutase (EC 5.4.2.8), encoded by WP_066708610.1 or WP_066712331.1.
- H2O + Sucrose => D-Fructose + D-Glucose in the cytosol. Sucrose hydrolyzing enzyme (EC 3.2.1.48), encoded by WP_066711517.1.
- H2O + Trehalose => 2 D-Glucose in the periplasm. Alpha,alpha-trehalase (periplasm) (EC 3.2.1.28), encoded by WP_083956934.1.
- H2O + Uridine => D-Ribose + Uracil in the cytosol. Uridine hydrolase (EC 3.2.2.3), encoded by WP_066712229.1.
- 4-Methyl-2-oxopentanoate + CoA + Ferredoxin (oxidized form 4:2) <=> CO2 + H+ + Isovaleryl-CoA + Ferredoxin (reduced form 4:2) in the cytosol. 4-methyl-2-oxopentaoate dehydrogenase (ferredoxin), no gene assigned.
- (S)-3-Methyl-2-oxopentanoate + CoA + Ferredoxin (oxidized form 4:2) <=> CO2 + H+ + 2-Methylbutanoyl-CoA + Ferredoxin (reduced form 4:2) in the cytosol. 3-methyl-2-oxopentanoate dehydrogenase (ferredoxin), no gene assigned.
- Formyl-CoA + Oxalate <=> Formate + Oxalyl-CoA in the cytosol. Formyl-CoA Transferase (EC 2.8.3.16), encoded by WP_066711348.1.
- H+ + Oxalyl-CoA => CO2 + Formyl-CoA in the cytosol. Oxalyl-CoA decarboxylase (EC 4.1.1.8), no gene assigned.

Subsystem: Alternate Carbon Metabolism